Upstream protein: GCG
Organism: Homo sapiens
Modification: phosphorylation
Evidence: text mining, prediction, high-throughput screens or automatic expansion of pathway diagrams; not curated as such by hand; the effect may be indirect
Protein name: Pro-glucagon

Proteins and sites reported downstream:
BAD: Ser75 [REACH, Sparser; PMID 19915011]; Ser118 [REACH; PMID 19915011]
CTNNB1: Ser552 [REACH, Sparser; PMID 26135564, 28054648, 33011305, 33605402]; Ser675 [Sparser; PMID 29678908]
DNM1L: Ser637 [REACH; PMID 33895160]
FOXO1: Ser256 [REACH; PMID 32655632]
GRIA1: Ser863 [REACH, Sparser; PMID 29056294, 29617641]
GSK3A: Ser21 [Sparser; PMID 25688993]
MLXIPL: Ser196 [REACH; PMID 24692138]
MTOR: Ser2448 [REACH, Sparser; PMID 15292249]
NOS3: Ser1177 [REACH, Sparser; PMID 16401478, 22357961]
PHLPP2: Ser1119 [REACH; PMID 28859855]; Ser1210 [REACH; PMID 28859855]
PKLR: Ser43 [REACH; PMID 31825824]
RAF1: Ser338 [Sparser; PMID 22826029]
RPS6: Ser240 [REACH; PMID 28174684]; Ser244 [REACH; PMID 28174684]
SIK2: Ser343 [REACH; PMID 25088745]; Ser358 [REACH, Sparser; PMID 25088745]; Thr484 [REACH; PMID 25088745]; Ser587 [REACH, Sparser; PMID 25088745]
SLC9A3: Ser555 [REACH, Sparser; PMID 33921209]
STAT3: Tyr705 [REACH; PMID 30988739]
STK11: Ser428 [REACH; PMID 18854318]
SYT7: Ser103 [Sparser; PMID 26216970]